Pathway: Ribosome - Ictalurus furcatus (blue catfish)
KEGG pathway ifu03010
Organism: Ictalurus furcatus (blue catfish) (Eukaryotes > Animals > Fishes > Siluriformes)
Projected from a reference pathway through KEGG orthologs, so not all of it need apply to this organism.
Class: Genetic Information Processing > Translation

[Genes]
* 128616396: small subunit 18S ribosomal RNA [K01979]
* 128616397: large subunit 28S/25S ribosomal RNA [K01982]
* mrpl1 (128599242): large subunit ribosomal protein L1 [K02863]
* mrpl10 (128616777): large subunit ribosomal protein L10 [K02864]
* rpl10a (128607881): large subunit ribosomal protein L10Ae [K02865]
* rpl10 (128619359): large subunit ribosomal protein L10e [K02866]
* mrpl11 (128611341): large subunit ribosomal protein L11 [K02867]
* rpl11 (128600590): large subunit ribosomal protein L11e [K02868]
* rpl12 (128603400): large subunit ribosomal protein L12e [K02870]
* rpl13a (128613003): large subunit ribosomal protein L13Ae [K02872]
* rpl13 (128614109): large subunit ribosomal protein L13e [K02873]
* mrpl14 (128605341): large subunit ribosomal protein L14 [K02874]
* rpl14 (128624745): large subunit ribosomal protein L14e [K02875]
* mrpl15 (128609880): large subunit ribosomal protein L15 [K02876]
* rpl15 (128615950): large subunit ribosomal protein L15e [K02877]
* mrpl16 (128602141): large subunit ribosomal protein L16 [K02878]
* mrpl17 (128599676): large subunit ribosomal protein L17 [K02879]
* rpl17 (128622064): large subunit ribosomal protein L17e [K02880]
* mrpl18 (128612072): large subunit ribosomal protein L18 [K02881]
* rpl18a (128618228): large subunit ribosomal protein L18Ae [K02882]
* rpl18 (128610558): large subunit ribosomal protein L18e [K02883]
* rpl19 (128601734): large subunit ribosomal protein L19e [K02885]
* 128617394: large subunit ribosomal protein L19e [K02885]
* mrpl21 (128613421): large subunit ribosomal protein L21 [K02888]
* rpl21 (128599748): large subunit ribosomal protein L21e [K02889]
* mrpl22 (128621955): large subunit ribosomal protein L22 [K02890]
* rpl22l1 (128599677): large subunit ribosomal protein L22e [K02891]
* 128619315: large subunit ribosomal protein L22e [K02891]
* rpl22 (128624932): large subunit ribosomal protein L22e [K02891]
* mrpl23 (128618184): large subunit ribosomal protein L23 [K02892]
* rpl23a (128622098): large subunit ribosomal protein L23Ae [K02893]
* rpl23 (128603484): large subunit ribosomal protein L23e [K02894]
* mrpl24 (128600178): large subunit ribosomal protein L24 [K02895]
* rpl24 (128602083): large subunit ribosomal protein L24e [K02896]
* rsl24d1 (128618110): large subunit ribosomal protein L24e [K02896]
* rpl26 (128618322): large subunit ribosomal protein L26e [K02898]
* mrpl27 (128616805): large subunit ribosomal protein L27 [K02899]
* rpl27a (128611066): large subunit ribosomal protein L27Ae [K02900]
* rpl27 (128603672): large subunit ribosomal protein L27e [K02901]
* mrpl28 (128621405): large subunit ribosomal protein L28 [K02902]
* rpl28 (128621932): large subunit ribosomal protein L28e [K02903]
* rpl29 (128625208): large subunit ribosomal protein L29e [K02905]
* mrpl3 (128600100): large subunit ribosomal protein L3 [K02906]
* mrpl30 (128609120): large subunit ribosomal protein L30 [K02907]
* rpl30 (128600565): large subunit ribosomal protein L30e [K02908]
* rpl31 (128608561): large subunit ribosomal protein L31e [K02910]
* mrpl32 (128599610): large subunit ribosomal protein L32 [K02911]
* rpl32 (128625073): large subunit ribosomal protein L32e [K02912]
* mrpl33 (128613046): large subunit ribosomal protein L33 [K02913]
* mrpl34 (128623860): large subunit ribosomal protein L34 [K02914]
* rpl34 (128609977): large subunit ribosomal protein L34e [K02915]
* mrpl35 (128612176): large subunit ribosomal protein L35 [K02916]
* rpl35a (128606547): large subunit ribosomal protein L35Ae [K02917]
* rpl35 (128622443): large subunit ribosomal protein L35e [K02918]
* rpl36 (128613480): large subunit ribosomal protein L36e [K02920]
* rpl37a (128613400): large subunit ribosomal protein L37Ae [K02921]
* 128625666: large subunit ribosomal protein L37Ae [K02921]
* rpl37 (128622853): large subunit ribosomal protein L37e [K02922]
* rpl38 (128617436): large subunit ribosomal protein L38e [K02923]
* rpl39 (128611791): large subunit ribosomal protein L39e [K02924]
* rpl3 (128603407): large subunit ribosomal protein L3e [K02925]
* mrpl4 (128613677): large subunit ribosomal protein L4 [K02926]
* uba52 (128624172): ubiquitin-60S ribosomal protein L40 [K02927]
* rpl36a (128603918): large subunit ribosomal protein L44e [K02929]
* rpl4 (128606702): large subunit ribosomal protein L4e [K02930]
* rpl6 (128607702): large subunit ribosomal protein L6e [K02934]
* mrpl12 (128600370): large subunit ribosomal protein L7/L12 [K02935]
* rpl7a (128603418): large subunit ribosomal protein L7Ae [K02936]
* rpl7 (128624101): large subunit ribosomal protein L7e [K02937]
* rpl8 (128608777): large subunit ribosomal protein L8e [K02938]
* mrpl9 (128600177): large subunit ribosomal protein L9 [K02939]
* rpl9 (128604154): large subunit ribosomal protein L9e [K02940]
* rplp0 (128603892): large subunit ribosomal protein LP0 [K02941]
* rplp1 (128600694): large subunit ribosomal protein LP1 [K02942]
* rplp2b (128613649): large subunit ribosomal protein LP2 [K02943]
* rplp2a (128614895): large subunit ribosomal protein LP2 [K02943]
* rps10 (128614928): small subunit ribosomal protein S10e [K02947]
* mrps11 (128613624): small subunit ribosomal protein S11 [K02948]
* rps11 (128602481): small subunit ribosomal protein S11e [K02949]
* mrps12 (128622623): small subunit ribosomal protein S12 [K02950]
* rps12 (128619924): small subunit ribosomal protein S12e [K02951]
* rps13 (128613705): small subunit ribosomal protein S13e [K02953]
* mrps14 (128609506): small subunit ribosomal protein S14 [K02954]
* rps14 (128622265): small subunit ribosomal protein S14e [K02955]
* mrps15 (128612184): small subunit ribosomal protein S15 [K02956]
* rps15a (128624598): small subunit ribosomal protein S15Ae [K02957]
* rps15 (128613441): small subunit ribosomal protein S15e [K02958]
* mrps16 (128625007): small subunit ribosomal protein S16 [K02959]
* rps16 (128623555): small subunit ribosomal protein S16e [K02960]
* mrps17 (128622212): small subunit ribosomal protein S17 [K02961]
* rps17 (128613484): small subunit ribosomal protein S17e [K02962]
* zgc:114188 (128617713): small subunit ribosomal protein S17e [K02962]
* mrps18c (128622760): small subunit ribosomal protein S18 [K02963]
* mrps18a (128623197): small subunit ribosomal protein S18 [K02963]
* rps18 (128618579): small subunit ribosomal protein S18e [K02964]
* rps19 (128606763): small subunit ribosomal protein S19e [K02966]
* mrps2 (128608930): small subunit ribosomal protein S2 [K02967]
* rps20 (128609888): small subunit ribosomal protein S20e [K02969]
* mrps21 (128615821): small subunit ribosomal protein S21 [K02970]
* rps21 (128619134): small subunit ribosomal protein S21e [K02971]
* rps23 (128625302): small subunit ribosomal protein S23e [K02973]
* rps24 (128605649): small subunit ribosomal protein S24e [K02974]
* rps26l (128614896): small subunit ribosomal protein S26e [K02976]
* rps26 (128619803): small subunit ribosomal protein S26e [K02976]
* rps27a (128604128): ubiquitin-40S ribosomal protein S27a [K02977]
* rps27.2 (128606883): small subunit ribosomal protein S27e [K02978]
* rps27.1 (128616137): small subunit ribosomal protein S27e [K02978]
* rps27l (128617933): small subunit ribosomal protein S27e [K02978]
* rps28 (128623861): small subunit ribosomal protein S28e [K02979]
* rps29 (128601458): small subunit ribosomal protein S29e [K02980]
* rps2 (128599856): small subunit ribosomal protein S2e [K02981]
* faua (128601329): small subunit ribosomal protein S30e [K02983]
* rps3a (128604285): small subunit ribosomal protein S3Ae [K02984]
* rps3 (128606911): small subunit ribosomal protein S3e [K02985]
* rps4x (128610177): small subunit ribosomal protein S4e [K02987]
* rps5 (128617921): small subunit ribosomal protein S5e [K02989]
* mrps6 (128605253): small subunit ribosomal protein S6 [K02990]
* rps6 (128604445): 40S ribosomal protein S6 [K02991]
* mrps7 (128615610): small subunit ribosomal protein S7 [K02992]
* rps7 (128601155): small subunit ribosomal protein S7e [K02993]
* 128604229: small subunit ribosomal protein S7e [K02993]
* rps8a (128621533): small subunit ribosomal protein S8e [K02995]
* mrps9 (128615518): small subunit ribosomal protein S9 [K02996]
* rps9 (128618610): small subunit ribosomal protein S9e [K02997]
* rpsa (128615867): small subunit ribosomal protein SAe [K02998]
* rack1 (128611956): guanine nucleotide-binding protein subunit beta-2-like 1 protein [K14753]
* 128622559: guanine nucleotide-binding protein subunit beta-2-like 1 protein [K14753]
* mrpl58 (128617328): peptidyl-tRNA hydrolase ICT1, mitochondrial [K15033; EC 3.1.1.29]
* aurkaip1 (128619369): aurora kinase A-interacting protein [K16830]
* mrps22 (128623855): small subunit ribosomal protein S22 [K17401]
* mrps23 (128621796): small subunit ribosomal protein S23 [K17402]
* mrps24 (128620652): small subunit ribosomal protein S24 [K17403]
* mrps25 (128607603): small subunit ribosomal protein S25 [K17404]
* mrps26 (128605503): small subunit ribosomal protein S26 [K17405]
* mrps27 (128607773): small subunit ribosomal protein S27 [K17406]
* mrps28 (128602568): small subunit ribosomal protein S28 [K17407]
* dap3 (128608771): small subunit ribosomal protein S29 [K17408]
* mrps30 (128599236): small subunit ribosomal protein S30 [K17409]
* mrps33 (128623240): small subunit ribosomal protein S33 [K17411]
* mrps34 (128601629): small subunit ribosomal protein S34 [K17412]
* mrps35 (128618532): small subunit ribosomal protein S35 [K17413]
* kgd4 (128608107): small subunit ribosomal protein S36 [K17414]
* mrpl37 (128623889): large subunit ribosomal protein L37 [K17418]
* mrpl38 (128616605): large subunit ribosomal protein L38 [K17419]
* mrpl39 (128602232): large subunit ribosomal protein L39 [K17420]
* mrpl41 (128599235): large subunit ribosomal protein L41 [K17422]
* mrpl42 (128623562): large subunit ribosomal protein L42 [K17423]
* mrpl43 (128616516): large subunit ribosomal protein L43 [K17424]
* mrpl44 (128621321): large subunit ribosomal protein L44 [K17425; EC 3.1.26.-]
* mrpl46 (128613622): large subunit ribosomal protein L46 [K17427]
* mrpl47 (128614840): large subunit ribosomal protein L47 [K17428]
* mrpl48 (128620186): large subunit ribosomal protein L48 [K17429]
* mrpl49 (128620610): large subunit ribosomal protein L49 [K17430]
* mrpl51 (128601626): large subunit ribosomal protein L51 [K17432]
* mrpl52 (128610274): large subunit ribosomal protein L52 [K17433]
* mrpl54 (128614255): large subunit ribosomal protein L54 [K17435]
* mrpl55 (128607986): large subunit ribosomal protein L55 [K17436]
* ptcd3 (128611149): pentatricopeptide repeat domain-containing protein 3 (small subunit ribosomal protein S39) [K17659]
* ASK68_gr02 (26118473): mitochondrial 12S ribosomal RNA [K26191]
* ASK68_gr01 (26118475): mitochondrial 16S ribosomal RNA [K26192]
